MapMan bin: Protein biosynthesis > ribosome biogenesis > large ribosomal subunit (LSU) > LSU proteome > component RPL15
Species: Dioscorea dumetorum
Database: MapMan bin assignment (PLAZA 5.0)
Identifier: 17.1.2.1.16
Parent bin: Protein biosynthesis > ribosome biogenesis > large ribosomal subunit (LSU) > LSU proteome

Genes assigned to this bin (4):
- DDU102G0035
- DDU598G0009
- DDU643G0086
- DDU681G0124
